Cysteine and methionine metabolism - Momordica charantia (bitter melon)
KEGG pathway mcha00270
Organism: Momordica charantia (bitter melon) (Eukaryotes > Plants > Eudicots > Cucumber family)
Genes are placed on KEGG's reference pathway by orthology. The organism may not use every step.
Class: Metabolism > Amino acid metabolism

Cysteine and methionine are sulfur-containing amino acids. Cysteine is synthesized from serine through different pathways in different organism groups. In bacteria and plants, cysteine is converted from serine (via acetylserine) by transfer of hydrogen sulfide. In animals, methionine-derived homocysteine is used as sulfur source and its condensation product with serine (cystathionine) is converted to cysteine. Cysteine is metabolized to pyruvate in multiple routes. Methionine is an essential amino acid, which animals cannot synthesize. In bacteria and plants, methionine is synthesized from aspartate. S-Adenosylmethionine (SAM), synthesized from methionine and ATP, is a methyl group donor in many important transfer reactions including DNA methylation for regulation of gene expression. SAM may also be used to regenerate methionine in the methionine salvage pathway.

Methionine salvage pathway (module M00034, complete in this genome):
1. L-Methionine => S-Adenosyl-L-methionine. Orthophosphate + Diphosphate + S-Adenosyl-L-methionine <=> ATP + L-Methionine + H2O (R00177, EC 2.5.1.6). Catalysed by S-adenosylmethionine synthetase: MAT3 (111013690), 111018350, 111025511.
2. S-Adenosyl-L-methionine => S-Adenosylmethioninamine. S-Adenosyl-L-methionine + H+ <=> S-Adenosylmethioninamine + CO2 (R00178, EC 4.1.1.50). Catalysed by S-adenosylmethionine decarboxylase: 111009173, 111016897, 111020816.
3. S-Adenosylmethioninamine => 5'-Methylthioadenosine. S-Adenosylmethioninamine + Putrescine <=> 5'-Methylthioadenosine + Spermidine (R01920, EC 2.5.1.16). Catalysed by spermidine synthase: 111006884, 111009053, 111011708, 111019077, SPDS3 (111024624).
4. 5'-Methylthioadenosine => 5-Methylthio-D-ribose. 5'-Methylthioadenosine + H2O <=> Adenine + 5-Methylthio-D-ribose (R01401, EC 3.2.2.16). Catalysed by 5'-methylthioadenosine nucleosidase: MTN1 (111008032).
5. 5-Methylthio-D-ribose => S-Methyl-5-thio-D-ribose 1-phosphate. ATP + 5-Methylthio-D-ribose <=> ADP + S-Methyl-5-thio-D-ribose 1-phosphate (R04143, EC 2.7.1.100). Catalysed by 5-methylthioribose kinase: 111017310, 111017678.
6. S-Methyl-5-thio-D-ribose 1-phosphate <=> S-Methyl-5-thio-D-ribulose 1-phosphate (R04420, EC 5.3.1.23). Catalysed by methylthioribose-1-phosphate isomerase: 111016489.
7. S-Methyl-5-thio-D-ribulose 1-phosphate => 2,3-Diketo-5-methylthiopentyl-1-phosphate. S-Methyl-5-thio-D-ribulose 1-phosphate <=> 2,3-Diketo-5-methylthiopentyl-1-phosphate + H2O (R07392, EC 4.2.1.109). Catalysed by methylthioribulose 1-phosphate dehydratase / enolase-phosphatase E1: 111010423, 111012780.
8. 2,3-Diketo-5-methylthiopentyl-1-phosphate => 2-Hydroxy-3-keto-5-methylthiopentenyl-1-phosphate. Reaction R07393. No gene is listed for this step.
9. 2-Hydroxy-3-keto-5-methylthiopentenyl-1-phosphate => 1,2-Dihydroxy-5-(methylthio)pent-1-en-3-one. Reaction R07394. No gene is listed for this step.
  Alternative to steps 8-9: 2,3-Diketo-5-methylthiopentyl-1-phosphate => 1,2-Dihydroxy-5-(methylthio)pent-1-en-3-one. 2,3-Diketo-5-methylthiopentyl-1-phosphate + H2O <=> 1,2-Dihydroxy-5-(methylthio)pent-1-en-3-one + Orthophosphate (R07395, EC 3.1.3.77). Catalysed by methylthioribulose 1-phosphate dehydratase / enolase-phosphatase E1: 111010423, 111012780.
10. 1,2-Dihydroxy-5-(methylthio)pent-1-en-3-one => 4-Methylthio-2-oxobutanoic acid. 1,2-Dihydroxy-5-(methylthio)pent-1-en-3-one + Oxygen <=> 4-Methylthio-2-oxobutanoic acid + Formate (R07364, EC 1.13.11.54). Catalysed by 1,2-dihydroxy-3-keto-5-methylthiopentene dioxygenase: 111009441, 111009656.
11. 4-Methylthio-2-oxobutanoic acid => L-Methionine. 4-Methylthio-2-oxobutanoic acid + L-Glutamate <=> L-Methionine + 2-Oxoglutarate (R07396, EC 2.6.1.5). Catalysed by tyrosine aminotransferase: TAT7 (111010585), 111017967, 111017981. Alternatively: L-Glutamine + 4-Methylthio-2-oxobutanoic acid <=> 2-Oxoglutaramate + L-Methionine (R12507, EC 2.6.1.117). Catalysed by L-glutamine---4-(methylsulfanyl)-2-oxobutanoate aminotransferase: 111011191.

Methionine biosynthesis, aspartate => homoserine => methionine (module M00017, complete in this genome):
1. L-Aspartate => 4-Phospho-L-aspartate. ATP + L-Aspartate <=> ADP + 4-Phospho-L-aspartate (R00480, EC 2.7.2.4). Catalysed by aspartate kinase: 111011848; bifunctional aspartokinase / homoserine dehydrogenase 1: 111012145.
2. 4-Phospho-L-aspartate => L-Aspartate 4-semialdehyde. L-Aspartate 4-semialdehyde + Orthophosphate + NADP+ <=> 4-Phospho-L-aspartate + NADPH + H+ (R02291, EC 1.2.1.11). Catalysed by aspartate-semialdehyde dehydrogenase: 111015950.
3. L-Aspartate 4-semialdehyde <=> L-Homoserine. L-Homoserine + NAD+ <=> L-Aspartate 4-semialdehyde + NADH + H+ (R01773, EC 1.1.1.3). Catalysed by bifunctional aspartokinase / homoserine dehydrogenase 1: 111012145. Alternatively: L-Homoserine + NADP+ <=> L-Aspartate 4-semialdehyde + NADPH + H+ (R01775, EC 1.1.1.3). Catalysed by bifunctional aspartokinase / homoserine dehydrogenase 1: 111012145.
4. L-Homoserine <=> O-Succinyl-L-homoserine. Reaction R01777. No gene is listed for this step.
5. O-Succinyl-L-homoserine => L-Cystathionine. Reaction R03260. No gene is listed for this step.
6. From the product of step 3: L-Homoserine => O-Phospho-L-homoserine. ATP + L-Homoserine <=> ADP + O-Phospho-L-homoserine (R01771, EC 2.7.1.39). Catalysed by homoserine kinase: HSK (111007689).
7. O-Phospho-L-homoserine => L-Cystathionine. O-Phospho-L-homoserine + L-Cysteine <=> L-Cystathionine + Orthophosphate (R13363, EC 2.5.1.160). Catalysed by plant cystathionine gamma-synthase: MTO1 (111014185).
8. L-Cystathionine => L-Homocysteine. L-Cystathionine + H2O <=> L-Homocysteine + Ammonia + Pyruvate (R01286, EC 4.4.1.13). Catalysed by cysteine-S-conjugate beta-lyase: CBL (111021298).
9. L-Homocysteine => L-Methionine. 5-Methyltetrahydropteroyltri-L-glutamate + L-Homocysteine <=> Tetrahydropteroyltri-L-glutamate + L-Methionine (R04405, EC 2.1.1.14). Catalysed by 5-methyltetrahydropteroyltriglutamate--homocysteine methyltransferase: 111016496, 111021702, 111022481.

Ethylene biosynthesis, methionine => ethylene (module M00368, complete in this genome):
1. L-Methionine => S-Adenosyl-L-methionine. Reaction R00177 (MAT3, 111018350, 111025511), as in step 1 of module M00034.
2. S-Adenosyl-L-methionine => 1-Aminocyclopropane-1-carboxylate. S-Adenosyl-L-methionine <=> 1-Aminocyclopropane-1-carboxylate + 5'-Methylthioadenosine (R00179, EC 4.4.1.14). Catalysed by 1-aminocyclopropane-1-carboxylate synthase: 111004776, ACS5 (111005492), 111005744, 111008407, 111016473, ACS7 (111025659); 1-aminocyclopropane-1-carboxylate synthase 1/2/6: ACS6 (111008139), 111016173.
3. 1-Aminocyclopropane-1-carboxylate => Ethylene. 1-Aminocyclopropane-1-carboxylate + Ascorbate + Oxygen <=> Ethylene + Cyanide ion + Dehydroascorbate + CO2 + 2 H2O (R07214, EC 1.14.17.4). Catalysed by aminocyclopropanecarboxylate oxidase: 111005318, 111006422, 111010009, 111016812, EFE (111017974).

Cysteine biosynthesis, serine => cysteine (module M00021, complete in this genome):
1. L-Serine <=> O-Acetyl-L-serine. L-Serine + Acetyl-CoA <=> O-Acetyl-L-serine + CoA (R00586, EC 2.3.1.30). Catalysed by serine O-acetyltransferase: 111005974, SERAT1;1 (111010018).
2. O-Acetyl-L-serine + Hydrogen sulfide => L-Cysteine. O-Acetyl-L-serine + Hydrogen sulfide <=> L-Cysteine + Acetate (R00897, EC 2.5.1.47). Catalysed by cysteine synthase: 111010384, 111013057, OASB (111019767), 111021015, 111023568; L-3-cyanoalanine synthase/ cysteine synthase: CYSC1 (111024353).

Methionine degradation (module M00035, partly present):
1. L-Methionine => S-Adenosyl-L-methionine. Reaction R00177 (MAT3, 111018350, 111025511), as in step 1 of module M00034.
2. S-Adenosyl-L-methionine => S-Adenosyl-L-homocysteine. S-Adenosyl-L-methionine + DNA cytosine <=> S-Adenosyl-L-homocysteine + 5-Methylcytosine in DNA (R04858, EC 2.1.1.37). Catalysed by DNA (cytosine-5)-methyltransferase 1: 111014807, CMT3 (111024079), 111025596; DNA (cytosine-5)-methyltransferase 3: 111018799.
3. S-Adenosyl-L-homocysteine => L-Homocysteine. S-Adenosyl-L-homocysteine + H2O <=> Adenosine + L-Homocysteine (R00192, EC 3.13.2.1). Catalysed by adenosylhomocysteinase: 111016127, 111022788.
4. L-Serine + L-Homocysteine => L-Cystathionine. Reaction R01290. No gene is listed for this step.

Further reactions:
  L-Methionine => Methanethiol. L-Methionine + H2O <=> Methanethiol + Ammonia + 2-Oxobutanoate (R00654, EC 4.4.1.11). Catalysed by methionine-gamma-lyase: 111014781, 111026086.
  L-Methionine => 4-Methylthio-2-oxobutanoic acid. L-Methionine + Indolepyruvate <=> 4-Methylthio-2-oxobutanoic acid + L-Tryptophan (R12055, EC 2.6.1.-). Catalysed by aromatic aminotransferase: 111017541.
  S-Adenosyl-L-methionine => Nicotianamine + 5'-Methylthioadenosine. 3 S-Adenosyl-L-methionine <=> 3 5'-Methylthioadenosine + Nicotianamine (R00075, EC 2.5.1.43). Catalysed by nicotianamine synthase: 111023309, 111025239.
  1,2-Dihydroxy-5-(methylthio)pent-1-en-3-one => 3-(Methylthio)propanoate. 1,2-Dihydroxy-5-(methylthio)pent-1-en-3-one + Oxygen <=> 3-(Methylthio)propanoate + Formate + CO (R07363, EC 1.13.11.53). Catalysed by 1,2-dihydroxy-3-keto-5-methylthiopentene dioxygenase: 111009441, 111009656.
  L-Homocysteine => L-Methionine. S-Methyl-L-methionine + L-Homocysteine <=> 2 L-Methionine (R11063, EC 2.1.1.10). Catalysed by homocysteine S-methyltransferase: 111009694, HMT2 (111018483), HMT-1 (111018744).
  2-Oxobutanoate <=> (S)-2-Aminobutanoate. (S)-2-Aminobutanoate + 2-Oxoglutarate <=> 2-Oxobutanoate + L-Glutamate (R10991, EC 2.6.1.42). Catalysed by branched-chain amino acid aminotransferase: 111005073, 111005883.
  (S)-2-Aminobutanoate => gamma-L-Glutamyl-L-2-aminobutyrate. ATP + L-Glutamate + (S)-2-Aminobutanoate <=> ADP + Orthophosphate + gamma-L-Glutamyl-L-2-aminobutyrate (R10993, EC 6.3.2.2). Catalysed by glutamate---cysteine ligase: GSH1 (111025828).
  gamma-L-Glutamyl-L-2-aminobutyrate => Ophthalmate. ATP + gamma-L-Glutamyl-L-2-aminobutyrate + Glycine <=> ADP + Orthophosphate + Ophthalmate (R10994, EC 6.3.2.3). Catalysed by glutathione synthase: GSH2 (111025887).
  2-Oxobutanoate <=> (S)-2-Aminobutanoate. L-Alanine + 2-Oxobutanoate <=> Pyruvate + (S)-2-Aminobutanoate (R10992, EC 2.6.1.44). Catalysed by alanine-glyoxylate transaminase / (R)-3-amino-2-methylpropionate-pyruvate transaminase: AGT2 (111008389), 111013828, 111024026.
  L-Cysteine <=> Pyruvate. L-Cysteine + H2O <=> Hydrogen sulfide + Pyruvate + Ammonia (R00782, EC 4.4.1.13, 4.4.1.28). Catalysed by cysteine-S-conjugate beta-lyase: CBL; L-cysteine desulfhydrase: 111023288.
  3-Sulfino-L-alanine => 3-Sulfinylpyruvate. 3-Sulfino-L-alanine + 2-Oxoglutarate <=> 3-Sulfinylpyruvate + L-Glutamate (R02619, EC 2.6.1.1). Catalysed by aspartate aminotransferase, chloroplastic: ASP5 (111004798); aspartate aminotransferase, cytoplasmic: ASP3 (111005162); aspartate aminotransferase, mitochondrial: 111013883, ASP1 (111016746).
  Mercaptopyruvate => 3-Mercaptolactate. 3-Mercaptolactate + NAD+ <=> Mercaptopyruvate + NADH + H+ (R03104, EC 1.1.1.27). Catalysed by L-lactate dehydrogenase: 111021951.
  Mercaptopyruvate => Pyruvate. Mercaptopyruvate + Thioredoxin <=> Hydrogen sulfide + Pyruvate + Thioredoxin disulfide (R03105, EC 2.8.1.2). Catalysed by thiosulfate/3-mercaptopyruvate sulfurtransferase: 111017740.
  L-Cysteine <=> Mercaptopyruvate. L-Cysteine + 2-Oxoglutarate <=> Mercaptopyruvate + Glutamate (R00896, EC 2.6.1.1). Catalysed by aspartate aminotransferase, chloroplastic: ASP5; aspartate aminotransferase, cytoplasmic: ASP3; aspartate aminotransferase, mitochondrial: 111013883, ASP1.
  L-Cysteate <=> 3-Sulfopyruvate. L-Cysteate + 2-Oxoglutarate <=> 3-Sulfopyruvate + L-Glutamate (R02433, EC 2.6.1.1). Catalysed by aspartate aminotransferase, chloroplastic: ASP5; aspartate aminotransferase, cytoplasmic: ASP3; aspartate aminotransferase, mitochondrial: 111013883, ASP1.
  D-Cysteine => Pyruvate. D-Cysteine + H2O <=> Hydrogen sulfide + Ammonia + Pyruvate (R01874, EC 4.4.1.15). Catalysed by D-cysteine desulfhydrase: 111008781, 111008947, 111019685.
  L-Cystine => Thiocysteine. L-Cystine + H2O <=> Pyruvate + Ammonia + Thiocysteine (R02408, EC 4.4.1.13). Catalysed by cysteine-S-conjugate beta-lyase: CBL.
  O-Phospho-L-serine <=> 3-Phosphonooxypyruvate. O-Phospho-L-serine + 2-Oxoglutarate <=> 3-Phosphonooxypyruvate + L-Glutamate (R04173, EC 2.6.1.52). Catalysed by phosphoserine aminotransferase: 111014764.
  3-Phosphonooxypyruvate <=> 3-Phospho-D-glycerate. 3-Phospho-D-glycerate + NAD+ <=> 3-Phosphonooxypyruvate + NADH + H+ (R01513, EC 1.1.1.95). Catalysed by D-3-phosphoglycerate dehydrogenase / 2-oxoglutarate reductase: 111017690, 111020289.
  O-Phospho-L-serine => L-Cysteine. O-Phospho-L-serine + Hydrogen sulfide <=> L-Cysteine + Orthophosphate (R07274, EC 2.5.1.47). Catalysed by cysteine synthase: 111010384, 111013057, OASB, 111021015, 111023568.
  O-Acetyl-L-serine => S-Sulfo-L-cysteine. O-Acetyl-L-serine + Thiosulfate <=> S-Sulfo-L-cysteine + Acetate (R03132, EC 2.5.1.144). Catalysed by S-sulfo-L-cysteine synthase (O-acetyl-L-serine-dependent): 111019820.
  (2R)-3-Sulfolactate <=> 3-Sulfopyruvate. (2R)-3-Sulfolactate + NAD+ <=> 3-Sulfopyruvate + NADH + H+ (R07136, EC 1.1.1.37). Catalysed by malate dehydrogenase: C-NAD-MDH1 (111008799), 111014482; malate dehydrogenase: 111005763, MDH (111007243), 111012865.

Compounds on the reference map, across all species:
S-Adenosyl-L-methionine; S-Adenosyl-L-homocysteine; Pyruvate; L-Alanine; L-Aspartate; Glutathione; Sulfate; L-Serine; L-Methionine; Sulfite; L-Cysteine; 2-Oxobutanoate; L-Homocysteine; 5'-Methylthioadenosine; 3-Phospho-D-glycerate; L-Homoserine; Hydrogen sulfide; Methanethiol; L-Aspartate 4-semialdehyde; L-Cystine; L-Cysteate; 3-Sulfino-L-alanine; D-Cysteine; Mercaptopyruvate; O-Acetyl-L-serine; O-Phospho-L-serine; O-Acetyl-L-homoserine; O-Phospho-L-homoserine; O-Succinyl-L-homoserine; S-Adenosylmethioninamine; 4-Methylthio-2-oxobutanoic acid; 1-Aminocyclopropane-1-carboxylate; L-Homocystine; Thiocysteine; Dehydroalanine; L-Cystathionine; (S)-2-Aminobutanoate; L-Methionine S-oxide; 4-Phospho-L-aspartate; 5-Methylthio-D-ribose; N-Formylmethionine; 3-Phosphonooxypyruvate; S-Inosyl-L-homocysteine; S-Ribosyl-L-homocysteine; S-Methyl-5-thio-D-ribose 1-phosphate; S-Methyl-5-thio-D-ribulose 1-phosphate; Nicotianamine; Aminoacyl-L-methionine; S-Glutathionyl-L-cysteine; 3-Sulfinylpyruvate; 3-Sulfopyruvate; 3-Mercaptolactate; S-Sulfo-L-cysteine; Ethylene; 3-(Methylthio)propanoate; Sulfur dioxide; 1-Deoxy-D-xylulose 5-phosphate; HSO3-; (S)-3-Sulfolactate; (2R)-3-Sulfolactate; 1,2-Dihydroxy-5-(methylthio)pent-1-en-3-one; 2,3-Diketo-5-methylthiopentyl-1-phosphate; 2-Hydroxy-3-keto-5-methylthiopentenyl-1-phosphate; N-Acyl-L-homoserine lactone; 5'-S-Methyl-5'-thioinosine; gamma-L-Glutamyl-L-2-aminobutyrate; Ophthalmate; S-Methyl-1-thio-D-xylulose 5-phosphate

Modules complete in this genome:
  Cysteine biosynthesis, serine => cysteine (M00021)
  Ethylene biosynthesis, methionine => ethylene (M00368)
  Methionine salvage pathway (M00034)
  Methionine biosynthesis, aspartate => homoserine => methionine (M00017)

Related pathways:
  Glycolysis / Gluconeogenesis; Alanine, aspartate and glutamate metabolism; Glycine, serine and threonine metabolism; Valine, leucine and isoleucine biosynthesis; Taurine and hypotaurine metabolism; Glutathione metabolism; Pyruvate metabolism; Propanoate metabolism; Pantothenate and CoA biosynthesis; Terpenoid backbone biosynthesis; Sulfur metabolism
